Pathway: Quorum sensing - Serratia sp. AS12
KEGG pathway srs02024
Organism: Serratia sp. AS12 (Prokaryotes > Bacteria > Enterobacteria > Serratia)
Projected from a reference pathway through KEGG orthologs, so not all of it need apply to this organism.
Class: Cellular Processes > Cellular community - prokaryotes

Quorum sensing (QS) is a regulatory system that allows bacteria to share information about cell density and adjust gene expression accordingly. All QS bacteria produce and release chemical signal molecules called autoinducers (AIs) that increase in concentration as a function of cell density. The most commonly studied AIs belong to one of the following three categories: acylated homoserine lactones, also referred to as AI-1, used by Gram-negative bacteria; peptide signals, used by Gram-positive bacteria; and AI-2, used by both Gram-negative and Gram-positive bacteria. QS can be divided into at least 4 steps: production of AIs by the bacterial cell; release of AIs, either actively or passively, into the surrounding environment; recognition of AIs by specific receptors; and leading to changes in gene regulation once they exceed a threshold concentration. The processes controlled by QS include virulence, competence, conjugation, antibiotic production, motility, sporulation, and biofilm formation.

Interactions and regulation (reference wiring, genes placed by orthology):
* SerAS12_4197 [qseC] activates SerAS12_4198 [qseB], SerAS12_1217 [kdpE] and SerAS12_3844 [glrR] by phosphorylation.
* SerAS12_4198 [qseB] induces expression of SerAS12_3080 [flhD] and SerAS12_3079 [flhC].
* SerAS12_3846 [glrK] activates SerAS12_3844 [glrR] by phosphorylation.
* SerAS12_0772 [luxS] is linked to R-THMF (relation type not given).
* SerAS12_0078 [expR] induces expression of SerAS12_0078 [expR].
* SerAS12_0078 [expR] represses expression of SerAS12_0078 [expR] and SerAS12_3125 [rcsA].
* SerAS12_4839 [rpfF] is linked to SerAS12_4838 [gmr] via cis-2-Dodecenoic acid.
* SerAS12_4838 [gmr] acts indirectly on SerAS12_1615 [bcl].
* SerAS12_3182 [crp]/SerAS12_3183 [crp]/SerAS12_4673 [crp] induces expression of SerAS12_4562 [zur].

Genes:
* SerAS12_0772: quorum-sensing autoinducer 2 (AI-2), LuxS [K07173; EC 4.4.1.21]
* SerAS12_0370: RNA chaperone Hfq [K03666]
* SerAS12_2662: anthranilate synthase component I [K01657; EC 4.1.3.27]
* SerAS12_2663: glutamine amidotransferase of anthranilate synthase [K01658; EC 4.1.3.27]
* SerAS12_0803: phospho-2-dehydro-3-deoxyheptonate aldolase [K01626; EC 2.5.1.54]
* SerAS12_1260: phospho-2-dehydro-3-deoxyheptonate aldolase [K01626; EC 2.5.1.54]
* SerAS12_2114: phospho-2-dehydro-3-deoxyheptonate aldolase [K01626; EC 2.5.1.54]
* SerAS12_4197: integral membrane sensor signal transduction histidine kinase [K07645; EC 2.7.13.3]
* SerAS12_4198: two component transcriptional regulator, winged helix family [K07666]
* SerAS12_3846: integral membrane sensor signal transduction histidine kinase [K07711; EC 2.7.13.3]
* SerAS12_3844: putative two component, sigma54 specific, transcriptional regulator [K07715]
* SerAS12_3080: Transcriptional activator FlhD [K02403]
* SerAS12_3079: flagellar transcriptional activator FlhC [K02402]
* SerAS12_1217: two component transcriptional regulator, winged helix family [K07667]
* SerAS12_1357: Xylulokinase [K11216; EC 2.7.1.189]
* SerAS12_1358: Antibiotic biosynthesis monooxygenase [K11530; EC 5.3.1.32]
* SerAS12_4591: extracellular solute-binding protein family 1 [K02055]
* SerAS12_4588: ABC-type transporter, integral membrane subunit [K02053]
* SerAS12_4589: ABC-type transporter, integral membrane subunit [K02054]
* SerAS12_4587: Polyamine-transporting ATPase [K02052]
* SerAS12_0183: Extracellular ligand-binding receptor [K01999]
* SerAS12_2558: Extracellular ligand-binding receptor [K01999]
* SerAS12_3321: Extracellular ligand-binding receptor [K01999]
* SerAS12_0184: ABC-type transporter, integral membrane subunit [K01997]
* SerAS12_2554: ABC-type transporter, integral membrane subunit [K01997]
* SerAS12_3320: ABC-type transporter, integral membrane subunit [K01997]
* SerAS12_0185: ABC-type transporter, integral membrane subunit [K01998]
* SerAS12_2555: ABC-type transporter, integral membrane subunit [K01998]
* SerAS12_3319: ABC-type transporter, integral membrane subunit [K01998]
* SerAS12_0186: Sulfate-transporting ATPase [K01995]
* SerAS12_2556: Monosaccharide-transporting ATPase [K01995]
* SerAS12_3318: Phosphonate-transporting ATPase [K01995]
* SerAS12_0187: Phosphonate-transporting ATPase [K01996]
* SerAS12_2557: ABC transporter related protein [K01996]
* SerAS12_3317: Phosphonate-transporting ATPase [K01996]
* SerAS12_0078: transcriptional regulator, LuxR family [K19734]
* SerAS12_3125: regulatory protein LuxR [K07781]
* SerAS12_4839: Enoyl-CoA hydratase/isomerase [K13816]
* SerAS12_4838: diguanylate cyclase/phosphodiesterase with PAS/PAC sensor(s) [K14051; EC 3.1.4.52]
* SerAS12_1615: Fucose-binding lectin II [K20277]
* SerAS12_0681: Long-chain-fatty-acid--CoA ligase [K01897; EC 6.2.1.3]
* SerAS12_2853: Long-chain-fatty-acid--CoA ligase [K01897; EC 6.2.1.3]
* SerAS12_3182: transcriptional regulator, Crp/Fnr family [K10914]
* SerAS12_3183: transcriptional regulator, Crp/Fnr family [K10914]
* SerAS12_4673: transcriptional regulator, Crp/Fnr family [K10914]
* SerAS12_4562: ferric uptake regulator, Fur family [K09823]
* SerAS12_2649: GTP cyclohydrolase-2 [K01497; EC 3.5.4.25]
* SerAS12_0985: riboflavin biosynthesis protein RibD [K11752; EC 3.5.4.26, 1.1.1.193]
* SerAS12_3115: protein of unknown function DUF606 [K09936]
* SerAS12_3116: protein of unknown function DUF606 [K09936]
* SerAS12_3266: protein of unknown function DUF606 [K09936]
* SerAS12_1804: RND efflux system, outer membrane lipoprotein, NodT family [K18139]
* SerAS12_2457: RND efflux system, outer membrane lipoprotein, NodT family [K18139]
* SerAS12_3937: RND efflux system, outer membrane lipoprotein, NodT family [K18139]
* SerAS12_4048: RND efflux system, outer membrane lipoprotein, NodT family [K18139]
* SerAS12_2534: ABC-type transporter, periplasmic subunit [K15580]
* SerAS12_2609: ABC-type transporter, periplasmic subunit [K15580]
* SerAS12_2732: ABC-type transporter, periplasmic subunit [K15580]
* SerAS12_2733: ABC-type transporter, periplasmic subunit [K15580]
* SerAS12_2731: ABC-type transporter, integral membrane subunit [K15581]
* SerAS12_2730: ABC-type transporter, integral membrane subunit [K15582]
* SerAS12_2729: oligopeptide/dipeptide ABC transporter, ATPase subunit [K15583]
* SerAS12_2728: oligopeptide/dipeptide ABC transporter, ATPase subunit [K10823]
* SerAS12_0487: ABC-type transporter, periplasmic subunit [K02035]
* SerAS12_2307: ABC-type transporter, periplasmic subunit [K02035]
* SerAS12_2776: ABC-type transporter, periplasmic subunit [K02035]
* SerAS12_2948: ABC-type transporter, periplasmic subunit [K02035]
* SerAS12_2994: ABC-type transporter, periplasmic subunit [K02035]
* SerAS12_2999: ABC-type transporter, periplasmic subunit [K02035]
* SerAS12_3282: ABC-type transporter, periplasmic subunit [K02035]
* SerAS12_2308: ABC-type transporter, integral membrane subunit [K02033]
* SerAS12_2777: ABC-type transporter, integral membrane subunit [K02033]
* SerAS12_2947: ABC-type transporter, integral membrane subunit [K02033]
* SerAS12_2998: ABC-type transporter, integral membrane subunit [K02033]
* SerAS12_3281: ABC-type transporter, integral membrane subunit [K02033]
* SerAS12_2309: ABC-type transporter, integral membrane subunit [K02034]
* SerAS12_2946: ABC-type transporter, integral membrane subunit [K02034]
* SerAS12_2997: ABC-type transporter, integral membrane subunit [K02034]
* SerAS12_3280: ABC-type transporter, integral membrane subunit [K02034]
* SerAS12_2310: oligopeptide/dipeptide ABC transporter, ATPase subunit [K02031]
* SerAS12_2774: Nickel-transporting ATPase [K02031]
* SerAS12_2945: oligopeptide/dipeptide ABC transporter, ATPase subunit [K02031]
* SerAS12_2996: Nickel-transporting ATPase [K02031]
* SerAS12_3279: Nickel-transporting ATPase., Polyamine-transporting ATPase [K02031]
* SerAS12_2311: oligopeptide/dipeptide ABC transporter, ATPase subunit [K02032]
* SerAS12_2775: Nickel-transporting ATPase [K02032]
* SerAS12_2944: oligopeptide/dipeptide ABC transporter, ATPase subunit [K02032]
* SerAS12_2995: Fe(3+)-transporting ATPase [K02032]
* SerAS12_5024: Membrane protein oxaA [K03217]
* SerAS12_0228: preprotein translocase, SecE subunit [K03073]
* SerAS12_0426: preprotein translocase, SecG subunit [K03075]
* SerAS12_4623: preprotein translocase, SecY subunit [K03076]
* SerAS12_0980: preprotein translocase, YajC subunit [K03210]
* SerAS12_0704: Protein translocase subunit secA [K03070; EC 7.4.2.8]
* SerAS12_0176: signal recognition particle-docking protein FtsY [K03110]
* SerAS12_4914: Protein-export protein secB [K03071]
* SerAS12_0775: signal recognition particle protein [K03106; EC 3.6.5.4]
* SerAS12_4332: phospholipase C, phosphocholine-specific [K01114; EC 3.1.4.3]
